EMBL GEMs Actinomyces glycerinitolerans: genome-scale metabolic model of Actinomyces glycerinitolerans
Built automatically with CarveMe from the RefSeq genome (Machado et al. 2018, PMID 30192979).

The model has 1207 reactions, 901 metabolites and 645 genes. Metabolites by compartment: cytosol 614, extracellular space 153, periplasm 134.
The model file names no subsystems; reactions are grouped by the subsystem or pathway that their identifiers have in BiGG, VMH, KEGG or MetaCyc, so a group may be only a fragment of its pathway.

Subsystems (reactions, genes):
- Exchange and demand reactions: 154, 0
- Transport, Inner Membrane: 93, 54
- Alternate Carbon Metabolism: 86, 92
- Cofactor and Prosthetic Group Biosynthesis: 85, 68
- Transport: 80, 88
- Nucleotide Salvage Pathway: 68, 38
- Cell Envelope Biosynthesis: 60, 31
- Glycerophospholipid metabolism: 53, 9
- Transport, Outer Membrane Porin: 43, 2
- Transport, extracellular: 40, 21
- Inorganic Ion Transport and Metabolism: 25, 12
- Glycolysis / Gluconeogenesis: 23, 34
- Purine and Pyrimidine Biosynthesis: 22, 25
- Tyrosine, Tryptophan, and Phenylalanine Metabolism: 19, 22
- Oxidative Phosphorylation: 19, 18
- Membrane Lipid Metabolism: 18, 1
- Methionine Metabolism: 18, 14
- Arginine and proline metabolism: 16, 15
- Valine, leucine, and isoleucine metabolism: 15, 10
- Threonine and Lysine Metabolism: 13, 17
- Reactions with no subsystem: 13, 8
- Cysteine Metabolism: 12, 13
- Pentose phosphate pathway: 11, 16
- Murein Recycling: 10, 1
- Citric Acid Cycle: 10, 9
- Histidine metabolism: 10, 10
- Glycine and Serine Metabolism: 9, 10
- Carbohydrates and related molecules: 8, 7
- Transport, Outer Membrane: 8, 1
- Folate Metabolism: 8, 5
- Murein Biosynthesis: 8, 6
- 4 hydroxyphenylacetate catabolism: 7, 5
- Pyruvate metabolism: 6, 8
- Xylan Metabolism: 6, 5
- Alanine and Aspartate Metabolism: 5, 7
- Fatty Acid Metabolism: 5, 0
- Anaplerotic Reactions: 5, 4
- Methylglyoxal Metabolism: 4, 5
- Starch and sucrose metabolism: 4, 5
- Polyprenyl Metabolism: 4, 1
- Pyrimidine metabolism: 4, 3
- Fatty acid activation: 4, 3
- Galactose metabolism: 4, 3
- Vitamins and Cofactor Biosynthesis: 3, 3
- Nucleotide Metabolism: 3, 3
- Amino Acid Metabolism: 3, 4
- Fructose and mannose metabolism: 3, 7
- Energy Metabolism: 3, 1
- Central Metabolism: 3, 7
- Glutamate metabolism: 3, 3
- Mannan Metabolism: 3, 1
- Aromatic Acid Breakdown: 2, 3
- Tyrosine metabolism: 2, 1
- TCA cycle: 2, 2
- Glycerolipid metabolism: 2, 6
- Redox Metabolism: 2, 5
- Aromatic Compound degradation: 2, 0
- Butanoate metabolism: 2, 1
- Riboflavin metabolism: 2, 2
- Glucan Metabolism: 2, 2
- Glycine, serine, alanine, and threonine metabolism: 2, 1
- Sugar Metabolism: 2, 1
- Biomass and maintenance functions: 2, 3
- Pentose and glucuronate interconversions: 2, 1
- Cofactor Metabolism: 2, 2
- Aminosugars metabolism: 1, 1
- Transport of unknown mechanism: 1, 0
- IMP Biosynthesis: 1, 2
- Other Amino Acid Metabolism: 1, 1
- Ubiquinone Biosynthesis: 1, 1
- Urea cycle/amino group metabolism: 1, 1
- Alternate Carbon and Nitrogen source, Amines and Polyamines Metabolism: 1, 1
- Folate biosynthesis: 1, 0
- UTP/CTP de novo Synthesis: 1, 1
- Fatty Acid Degradation: 1, 1
- Phosphate and sulfur: 1, 0
- Membrane bioenergetics: 1, 1
- Putative Transporters: 1, 1
- Glyoxylate Metabolism: 1, 2
- Laminarine Metabolism: 1, 2
- Inositol phosphate metabolism: 1, 2
- Respiratory chain: 1, 1
- NAD Metabolism: 1, 1
- Nicotinate and nicotinamide metabolism: 1, 1
- Purine metabolism: 1, 1
- Nitrogen metabolism: 1, 1
- Sulfur metabolism: 1, 0
- Propanoate metabolism: 1, 1
- Respiration: 1, 1
- CoA Biosynthesis: 1, 1
- Vitamin B6 metabolism: 1, 0
- ATP-driven transport: 1, 0
- Raffinose Metabolism: 1, 1
- Nucleotides: 1, 2
- Secondary transporters: 1, 1
- Amino acids and related molecules: 1, 1
- Alanine, aspartate and glutamate metabolism: 1, 0
- Oxidoreduction of electron transfer metabolites: 1, 0
- FUM transport: 1, 1
- Lipopolysaccharide biosynthesis: 1, 1
- Cofactor and Prosthetic Group Metabolism: 1, 3
- Nucleotide interconversion: 1, 0
- Thiamine metabolism: 1, 0
- Tryptophan metabolism: 1, 2
- Aminosugar metabolism: 1, 2

Biomass reaction Biomass reaction: 0.000215957 10-Formyltetrahydrofolate + 0.497466 L-Alanine + 0.000215957 S-Adenosyl-L-methionine + 0.286451 L-Arginine + 0.233442 L-Asparagine + 0.233442 L-Aspartate + 52.4155 ATP + 0.00504062 Calcium + 0.00504062 Chloride + 0.000557809 Coenzyme A + 9.68419e-05 Co2+ + 0.129292 CTP + 0.000686609 Cu2+ + 0.0886878 L-Cysteine + 0.0253397 DATP + 0.0261638 DCTP + 0.0261638 DGTP + 0.0253397 DTTP + 0.000215957 Flavin adenine dinucleotide oxidized + 0.00650293 Fe2+ + 0.00756142 Fe3+ + 0.254849 L-Glutamine + 0.254849 L-Glutamate + 0.59329 Glycine + 0.208303 GTP + 47.0666 H2O + 0.0917461 L-Histidine + 0.281354 L-Isoleucine + 0.189029 Potassium + 0.436303 L-Leucine + 0.332324 L-Lysine + 0.148832 L-Methionine + 0.00840103 Magnesium + 0.000215957 5,10-Methylenetetrahydrofolate + 0.000669178 Mn2+ + 9.68419e-05 Menaquinol 8 + 0.00177318 Nicotinamide adenine dinucleotide + 0.000432883 Nicotinamide adenine dinucleotide phosphate + 0.179414 L-Phenylalanine + 0.214074 L-Proline + 0.000215957 Pyridoxal 5'-phosphate + 0.000215957 Riboflavin + 0.208977 L-Serine + 0.004201 Sulfate + 0.000215957 5,6,7,8-Tetrahydrofolate + 0.000215957 Thiamine diphosphate + 0.245675 L-Threonine + 0.0550478 L-Tryptophan + 0.133541 L-Tyrosine + 0.0968419 Undecaprenyl-diphospho-N-acetylmuramoyl-(N-acetylglucosamine)-L-ala-D-glu-meso-2,6-diaminopimeloyl-D-ala-D-ala + 0.139553 UTP + 0.409798 L-Valine + 0.000330231 Zinc => 52.2462 ADP + 52.2462 H+ + 52.242 Phosphate + 0.749462 Diphosphate